Guk1
Organism: Mus musculus (translated from human by orthology)
Identifier: Q64520
Protein name: Guanylate kinase

Regulation collected from pathway and interaction resources:
- E2f4 (Transcription factor E2F4) regulates transcription of Guk1 [HTRIdb; PMID 17531812]